One subsystem of EMBL GEMs Devosia psychrophila Cr7 05, a genome-scale metabolic model of Devosia psychrophila Cr7 05: 6 reactions and 3 genes.
The model file names no subsystems; reactions are grouped by the subsystem or pathway that their identifiers have in BiGG, VMH, KEGG or MetaCyc, so a group may be only a fragment of its pathway.

1. 4 hydroxyphenylacetate 3 monooxygenase FADH2, EC 1.14.14.9
   FADH2 + O2 + 4-Hydroxyphenylacetate -> FAD + H2O + 3-4-Dihydroxyphenylacetate  (cytosol)
   Genes: WP_046169921.1

2. 3 4 dihydroxyphenylacetate 2 3 dioxygenase, EC 1.13.11.15
   O2 + 3-4-Dihydroxyphenylacetate -> H+ + 2-Hydroxy-5-carboxymethylmuconate-Semialdehyde  (cytosol)

3. 5 carboxymethyl 2 hydroxymuconate delta isomerase, EC 5.3.3.10
   5-Carboxymethyl-2-hydroxymuconate -> 5-Carboxy-2-oxohept-3-enedioate  (cytosol)

4. 5 carboxy 2 oxohept 3 enedioate decarboxylation
   H+ + 5-Carboxy-2-oxohept-3-enedioate -> CO2 + 2-Hydroxyhepta-2-4-dienedioate  (cytosol)
   Genes: WP_046171317.1 or WP_046171504.1

5. 2hh24dd hydratase
   H2O + 2-Hydroxyhepta-2-4-dienedioate -> 4-Hydroxy-2-ketopimelate  (cytosol)

6. 4h2kpi Lyase, EC 4.1.2.52
   4-Hydroxy-2-ketopimelate -> Pyruvate + Succinic semialdehyde  (cytosol)

Genes: WP_046169921.1, WP_046171317.1, WP_046171504.1

Subsystem: 4 hydroxyphenylacetate catabolism